ecModel (Yeast-Species-GEMs, ec_Kluyveromyces_lactis_GEM): Phosphonate and phosphinate metabolism
Organism: Kluyveromyces lactis
18 reactions and 4 genes.

1. choline phosphate cytididyltransferase (r_0274), EC 2.7.7.15
   choline phosphate + CTP + H+ -> CDP-choline + diphosphate  (cytoplasm)
   Genes: PCT1 [Q6CMZ1_KLULA]

2. phosphoethanolamine cytidyltransferase (r_0885), EC 2.7.7.14
   CTP + H+ + O-phosphoethanolamine -> CDP-ethanolamine + diphosphate  (cytoplasm)
   Genes: ECT1 [Q6CST2_KLULA]

3. ethanolaminephosphotransferase (1-16:0, 2-16:1), ER membrane (r_2520), EC 2.7.8.1, 2.7.8.2
   diglyceride (1-16:0, 2-16:1) + CDP-ethanolamine -> H+ + CMP + phosphatidylethanolamine (1-16:0, 2-16:1)  (endoplasmic reticulum membrane)
   Genes: EPT1 [YHR123W]

4. ethanolaminephosphotransferase (1-16:1, 2-16:1), ER membrane (r_2521), EC 2.7.8.1, 2.7.8.2
   diglyceride (1-16:1, 2-16:1) + CDP-ethanolamine -> H+ + CMP + phosphatidylethanolamine (1-16:1, 2-16:1)  (endoplasmic reticulum membrane)
   Genes: EPT1 [YHR123W]

5. ethanolaminephosphotransferase (1-18:0, 2-16:1), ER membrane (r_2522), EC 2.7.8.1, 2.7.8.2
   diglyceride (1-18:0, 2-16:1) + CDP-ethanolamine -> H+ + CMP + phosphatidylethanolamine (1-18:0, 2-16:1)  (endoplasmic reticulum membrane)
   Genes: EPT1 [YHR123W]

6. ethanolaminephosphotransferase (1-18:1, 2-16:1), ER membrane (r_2523), EC 2.7.8.1, 2.7.8.2
   diglyceride (1-18:1, 2-16:1) + CDP-ethanolamine -> H+ + CMP + phosphatidylethanolamine (1-18:1, 2-16:1)  (endoplasmic reticulum membrane)
   Genes: EPT1 [YHR123W]

7. ethanolaminephosphotransferase (1-16:0, 2-18:1), ER membrane (r_2524), EC 2.7.8.1, 2.7.8.2
   diglyceride (1-16:0, 2-18:1) + CDP-ethanolamine -> H+ + CMP + phosphatidylethanolamine (1-16:0, 2-18:1)  (endoplasmic reticulum membrane)
   Genes: EPT1 [YHR123W]

8. ethanolaminephosphotransferase (1-16:1, 2-18:1), ER membrane (r_2525), EC 2.7.8.1, 2.7.8.2
   diglyceride (1-16:1, 2-18:1) + CDP-ethanolamine -> H+ + CMP + phosphatidylethanolamine (1-16:1, 2-18:1)  (endoplasmic reticulum membrane)
   Genes: EPT1 [YHR123W]

9. ethanolaminephosphotransferase (1-18:0, 2-18:1), ER membrane (r_2526), EC 2.7.8.1, 2.7.8.2
   diglyceride (1-18:0, 2-18:1) + CDP-ethanolamine -> H+ + CMP + phosphatidylethanolamine (1-18:0, 2-18:1)  (endoplasmic reticulum membrane)
   Genes: EPT1 [YHR123W]

10. ethanolaminephosphotransferase (1-18:1, 2-18:1), ER membrane (r_2527), EC 2.7.8.1, 2.7.8.2
   diglyceride (1-18:1, 2-18:1) + CDP-ethanolamine -> H+ + CMP + phosphatidylethanolamine (1-18:1, 2-18:1)  (endoplasmic reticulum membrane)
   Genes: EPT1 [YHR123W]

11. cholinephosphotransferase (1-16:0, 2-16:1), ER membrane (r_2528), EC 2.7.8.1, 2.7.8.2
   diglyceride (1-16:0, 2-16:1) + CDP-choline -> H+ + CMP + phosphatidylcholine (1-16:0, 2-16:1)  (endoplasmic reticulum membrane)
   Genes: EPT1 [YHR123W] or CPT1 [Q6CIS5_KLULA]

12. cholinephosphotransferase (1-16:1, 2-16:1), ER membrane (r_2529), EC 2.7.8.1, 2.7.8.2
   diglyceride (1-16:1, 2-16:1) + CDP-choline -> H+ + CMP + phosphatidylcholine (1-16:1, 2-16:1)  (endoplasmic reticulum membrane)
   Genes: EPT1 [YHR123W] or CPT1 [Q6CIS5_KLULA]

13. cholinephosphotransferase (1-18:0, 2-16:1), ER membrane (r_2530), EC 2.7.8.1, 2.7.8.2
   diglyceride (1-18:0, 2-16:1) + CDP-choline -> H+ + CMP + phosphatidylcholine (1-18:0, 2-16:1)  (endoplasmic reticulum membrane)
   Genes: EPT1 [YHR123W] or CPT1 [Q6CIS5_KLULA]

14. cholinephosphotransferase (1-18:1, 2-16:1), ER membrane (r_2531), EC 2.7.8.1, 2.7.8.2
   diglyceride (1-18:1, 2-16:1) + CDP-choline -> H+ + CMP + phosphatidylcholine (1-18:1, 2-16:1)  (endoplasmic reticulum membrane)
   Genes: EPT1 [YHR123W] or CPT1 [Q6CIS5_KLULA]

15. cholinephosphotransferase (1-16:0, 2-18:1), ER membrane (r_2532), EC 2.7.8.1, 2.7.8.2
   diglyceride (1-16:0, 2-18:1) + CDP-choline -> H+ + CMP + phosphatidylcholine (1-16:0, 2-18:1)  (endoplasmic reticulum membrane)
   Genes: EPT1 [YHR123W] or CPT1 [Q6CIS5_KLULA]

16. cholinephosphotransferase (1-16:1, 2-18:1), ER membrane (r_2533), EC 2.7.8.1, 2.7.8.2
   diglyceride (1-16:1, 2-18:1) + CDP-choline -> H+ + CMP + phosphatidylcholine (1-16:1, 2-18:1)  (endoplasmic reticulum membrane)
   Genes: EPT1 [YHR123W] or CPT1 [Q6CIS5_KLULA]

17. cholinephosphotransferase (1-18:0, 2-18:1), ER membrane (r_2534), EC 2.7.8.1, 2.7.8.2
   diglyceride (1-18:0, 2-18:1) + CDP-choline -> H+ + CMP + phosphatidylcholine (1-18:0, 2-18:1)  (endoplasmic reticulum membrane)
   Genes: EPT1 [YHR123W] or CPT1 [Q6CIS5_KLULA]

18. cholinephosphotransferase (1-18:1, 2-18:1), ER membrane (r_2535), EC 2.7.8.1, 2.7.8.2
   diglyceride (1-18:1, 2-18:1) + CDP-choline -> H+ + CMP + phosphatidylcholine (1-18:1, 2-18:1)  (endoplasmic reticulum membrane)
   Genes: EPT1 [YHR123W] or CPT1 [Q6CIS5_KLULA]